Phenazine biosynthesis - Kitasatospora purpeofusca
KEGG pathway kpur00405
Organism: Kitasatospora purpeofusca (Prokaryotes > Bacteria > Actinomycetota > Kitasatospora)
Derived from the reference map by orthology, which does not show that the pathway is active here.
Only part of this genome's gene assignments is listed here.
Class: Metabolism > Biosynthesis of other secondary metabolites

[Reactions]
(1R,10aS)-1,4,10,10a-Tetrahydrophenazine-1-carboxylate => (10aS)-10,10a-Dihydrophenazine-1-carboxylate. (1R,10aS)-1,4,10,10a-Tetrahydrophenazine-1-carboxylate + Oxygen <=> (10aS)-10,10a-Dihydrophenazine-1-carboxylate + Hydrogen peroxide (R11491, EC 1.10.3.16). Catalysed by dihydrophenazinedicarboxylate synthase: phzG (ACFCLZ_20460).
(1R,6R)-1,4,5,5a,6,9-Hexahydrophenazine-1,6-dicarboxylate => (1R,10aS)-1,4,10,10a-Tetrahydrophenazine-1,6-dicarboxylate. (1R,6R)-1,4,5,5a,6,9-Hexahydrophenazine-1,6-dicarboxylate + Oxygen <=> (1R,10aS)-1,4,10,10a-Tetrahydrophenazine-1,6-dicarboxylate + Hydrogen peroxide (R11489, EC 1.10.3.16). Catalysed by dihydrophenazinedicarboxylate synthase: phzG.
(1R,10aS)-1,4,10,10a-Tetrahydrophenazine-1,6-dicarboxylate => (5aS)-5,5a-Dihydrophenazine-1,6-dicarboxylate. (1R,10aS)-1,4,10,10a-Tetrahydrophenazine-1,6-dicarboxylate + Oxygen <=> (5aS)-5,5a-Dihydrophenazine-1,6-dicarboxylate + Hydrogen peroxide (R11490, EC 1.10.3.16). Catalysed by dihydrophenazinedicarboxylate synthase: phzG.
(1R)-1,4,5,10-Tetrahydrophenazine-1-carboxylate => 5,10-Dihydrophenazine-1-carboxylate. (1R)-1,4,5,10-Tetrahydrophenazine-1-carboxylate + Oxygen <=> 5,10-Dihydrophenazine-1-carboxylate + Hydrogen peroxide (R11492, EC 1.10.3.16). Catalysed by dihydrophenazinedicarboxylate synthase: phzG.
